5-phospho-alpha-D-ribose 1-diphosphate biosynthesis in Luteimonas aestuarii

Class: Metabolic intermediate biosynthesis. Proteins placed by automatic annotation (unreviewed entries).

Sub-pathway: 5-phospho-alpha-D-ribose 1-diphosphate from D-ribose 5-phosphate (route I)
Step 1 of 1: ribose-phosphate diphosphokinase (EC 2.7.6.1). Genes: prs (E2F46_14635, A0A4R5TQ89)
  D-ribose 5-phosphate + ATP = 5-phospho-alpha-D-ribose 1-diphosphate + AMP + H(+) [RHEA:15609]
